EMBL GEMs Acetobacter okinawensis JCM 25146: Nitrogen metabolism
Organism: Acetobacter okinawensis JCM 25146
9 reactions and 6 genes.
The model file names no subsystems; reactions are grouped by the subsystem or pathway that their identifiers have in BiGG, VMH, KEGG or MetaCyc, so a group may be only a fragment of its pathway.

1. Allantoinase, EC 3.5.2.5
   Allantoin + H2O -> Allantoate + H+  (cytosol)
   Genes: WP_025827759.1

2. GLYCL 2, EC 2.1.2.10
   CO2 + 5,10-Methylenetetrahydrofolate + NADH + Ammonium -> Glycine + NAD+ + 5,6,7,8-Tetrahydrofolate  (cytosol)
   Genes: WP_025828910.1

3. Carboxylic acid dissociation
   CO2 + H2O <-> Carbonic acid  (cytosol)
   Genes: WP_025826276.1

4. Nitrate reductase (Ubiquinol-8)
   Ubiquinol-8 [cytosol] + Nitrate [periplasm] -> Ubiquinone-8 [cytosol] + H2O [periplasm] + Nitrite [periplasm]

5. Nitrite Reductase (Menaquinole-8, periplasm)
   3 Menaquinol 8 [cytosol] + 2 H+ [periplasm] + Nitrite [periplasm] -> 3 Menaquinone 8 [cytosol] + 2 H2O [periplasm] + Ammonium [periplasm]

6. Nitric oxide dioxygenase, EC 1.14.12.17
   NADH + 2 Nitric oxide + 2 O2 -> H+ + NAD+ + 2 Nitrate  (cytosol)
   Genes: WP_025826534.1

7. Ferredoxin-nitrate reductase, EC 1.7.7.2
   2 H+ + Nitrate + 2 Reduced ferredoxin -> H2O + Nitrite + 2 Oxidized ferredoxin  (cytosol)
   Genes: WP_025825549.1

8. Nitric oxide dioxygenase, EC 1.14.12.17
   NADPH + 2 Nitric oxide + 2 O2 -> H+ + NADP+ + 2 Nitrate  (cytosol)
   Genes: WP_025826534.1

9. Ureidoglycolate hydrolase, EC 3.5.3.19
   2 H+ + H2O + (-)-Ureidoglycolate -> CO2 + Glyoxylate + 2 Ammonium  (cytosol)
   Genes: WP_025827774.1